2219225.11 (emmamglass/ProbioticsAndWomensHealth): C5-Branched dibasic acid metabolism
Organism: Pseudomonas asiatica
3 reactions and 5 genes.
The model file names no subsystems; reactions are grouped by the subsystem or pathway that their identifiers have in BiGG, VMH, KEGG or MetaCyc, so a group may be only a fragment of its pathway.
Gene identifiers with a prefix, such as sya:A6768_20775, appear to be sequence matches in KEGG and can belong to other species.

reaction | equation | compartment | EC | gene rule | PMID
Succinyl-CoA:citramalate CoA-transferase | Itaconate + Succinyl-CoA ⇌ Itaconyl-CoA + Succinate | cytosol | 2.8.3.20, 2.8.3.7 | sya:A6768_20775 or bpla:bpln_1g14520 | -
Succinyl-CoA:citramalate CoA-transferase | S-Citramalate + Succinyl-CoA ⇌ L-Citramalyl-CoA + Succinate | cytosol | 2.8.3.7 | bpla:bpln_1g14520 or cau:Caur_0178 | -
Itaconate--CoA ligase (ADP-forming) | ATP + CoA + Itaconate ⇌ ADP + Phosphate + Itaconyl-CoA | cytosol | 6.2.1.5 | ppt:PPS_3586 or ppu:PP_4186 | -

Genes: sya:A6768_20775, bpla:bpln_1g14520, cau:Caur_0178, ppt:PPS_3586, ppu:PP_4186